glysoja_005660 targets
Glycine soja, PlantRegMap

Method: promoter motif matches that lie in conserved elements or pass the FunTFBS conservation filter

Targets with a functional binding site (FunTFBS) (49):
glysoja_000178, glysoja_000883, glysoja_000903, glysoja_001596, glysoja_001804, glysoja_002051, glysoja_002753, glysoja_003064, glysoja_003502, glysoja_003842, glysoja_006197, glysoja_008871, glysoja_009061, glysoja_010546, glysoja_011938, glysoja_012074, glysoja_013188, glysoja_013801, glysoja_014185, glysoja_014686, glysoja_015081, glysoja_016108, glysoja_016926, glysoja_017517, glysoja_019563,
glysoja_020810, glysoja_021005, glysoja_022651, glysoja_022986, glysoja_023584, glysoja_023833, glysoja_024516, glysoja_025119, glysoja_026869, glysoja_028639, glysoja_028823, glysoja_029107, glysoja_034245, glysoja_034685, glysoja_034928, glysoja_034933, glysoja_036130, glysoja_036486, glysoja_038561, glysoja_041053, glysoja_044264, glysoja_047004, glysoja_047476, glysoja_047706

Targets with a motif in a conserved element (177):
glysoja_015842, glysoja_029814, glysoja_028434, glysoja_006442, glysoja_038845, glysoja_002520, glysoja_006633, glysoja_017616, glysoja_009548, glysoja_021740, glysoja_013746, glysoja_039962, glysoja_020481, glysoja_032880, glysoja_009736, glysoja_041537, glysoja_026530, glysoja_021493, glysoja_009387, glysoja_001838, glysoja_010347, glysoja_034165, glysoja_034192, glysoja_029546, glysoja_019237,
glysoja_043046, glysoja_026656, glysoja_023844, glysoja_012032, glysoja_014840, glysoja_014856, glysoja_041189, glysoja_046442, glysoja_037860, glysoja_031231, glysoja_025490, glysoja_007562, glysoja_016274, glysoja_013535, glysoja_032256, glysoja_035489, glysoja_002422, glysoja_008994, glysoja_007985, glysoja_031569, glysoja_015177, glysoja_011532, glysoja_005652, glysoja_025370, glysoja_027030,
glysoja_017808, glysoja_001431, glysoja_047059, glysoja_001892, glysoja_040329, glysoja_013463, glysoja_011445, glysoja_042111, glysoja_001426, glysoja_004309, glysoja_032606, glysoja_026022, glysoja_013290, glysoja_027532, glysoja_036372, glysoja_015779, glysoja_000017, glysoja_017745, glysoja_033358, glysoja_012515, glysoja_026882, glysoja_008216, glysoja_031295, glysoja_044392, glysoja_016405,
glysoja_024019, glysoja_039982, glysoja_039722, glysoja_033740, glysoja_023439, glysoja_012787, glysoja_039236, glysoja_027302, glysoja_001461, glysoja_015660, glysoja_042823, glysoja_009288, glysoja_006749, glysoja_006289, glysoja_035120, glysoja_032637, glysoja_017395, glysoja_038095, glysoja_005852, glysoja_021287, glysoja_019408, glysoja_037900, glysoja_032228, glysoja_007448, glysoja_044330,
glysoja_020749, glysoja_009517, glysoja_049019, glysoja_011660, glysoja_024785, glysoja_030468, glysoja_036062, glysoja_002122, glysoja_027630, glysoja_048881, glysoja_005025, glysoja_006648, glysoja_002386, glysoja_031128, glysoja_009938, glysoja_029402, glysoja_028586, glysoja_026668, glysoja_011423, glysoja_002853, glysoja_017484, glysoja_008288, glysoja_009729, glysoja_013022, glysoja_012179,
glysoja_038540, glysoja_017786, glysoja_013858, glysoja_034638, glysoja_034004, glysoja_008714, glysoja_005494, glysoja_050065, glysoja_010365, glysoja_018382, glysoja_022690, glysoja_004825, glysoja_013266, glysoja_007707, glysoja_007101, glysoja_008455, glysoja_001763, glysoja_001008, glysoja_038146, glysoja_030541, glysoja_007116, glysoja_049316, glysoja_028006, glysoja_014472, glysoja_037587,
glysoja_014667, glysoja_004267, glysoja_026021, glysoja_025976, glysoja_032901, glysoja_005028, glysoja_017661, glysoja_000556, glysoja_017587, glysoja_018324, glysoja_000437, glysoja_006632, glysoja_017965, glysoja_014188, glysoja_035481, glysoja_014822, glysoja_019879, glysoja_010636, glysoja_000618, glysoja_029160, glysoja_030323, glysoja_007965, glysoja_000545, glysoja_047892, glysoja_004595,
glysoja_014634, glysoja_046580
